Pathway: Monobactam biosynthesis - Azospirillum thermophilum
KEGG pathway azz00261
Organism: Azospirillum thermophilum (Prokaryotes > Bacteria > Alphaproteobacteria > Azospirillum)
The steps and any description are KEGG's general ones. This genome's genes are matched to them by orthology.
Class: Metabolism > Biosynthesis of other secondary metabolites

[Reactions]
- L-4-Hydroxyphenylglycine + L-Arginine + L-Serine => Nocardicin G. 5 ATP + 3 L-4-Hydroxyphenylglycine + L-Arginine + L-Serine + H2O <=> 5 AMP + 5 Diphosphate + Nocardicin G + L-4-Hydroxyphenylglycyl-L-arginine (R10880). Catalysed by MbtH protein: DEW08_19750.
- L-Aspartate => 4-Phospho-L-aspartate. ATP + L-Aspartate <=> ADP + 4-Phospho-L-aspartate (R00480, EC 2.7.2.4). Catalysed by aspartate kinase: DEW08_08060.
- Sulfate => Adenylyl sulfate. ATP + Sulfate <=> Diphosphate + Adenylyl sulfate (R00529, EC 2.7.7.4). Catalysed by bifunctional enzyme CysN/CysC: cysC (DEW08_13305), cysC (DEW08_30165); sulfate adenylyltransferase subunit 2: DEW08_13310, DEW08_30170.
- Pyruvate + L-Aspartate 4-semialdehyde => (2S,4S)-4-Hydroxy-2,3,4,5-tetrahydrodipicolinate. L-Aspartate 4-semialdehyde + Pyruvate <=> (2S,4S)-4-Hydroxy-2,3,4,5-tetrahydrodipicolinate + H2O (R10147, EC 4.3.3.7). Catalysed by 4-hydroxy-tetrahydrodipicolinate synthase: DEW08_13745, DEW08_19525.
- (2S,4S)-4-Hydroxy-2,3,4,5-tetrahydrodipicolinate => 2,3,4,5-Tetrahydrodipicolinate. 2,3,4,5-Tetrahydrodipicolinate + NAD+ + H2O <=> (2S,4S)-4-Hydroxy-2,3,4,5-tetrahydrodipicolinate + NADH + H+ (R04198, EC 1.17.1.8). Catalysed by 4-hydroxy-tetrahydrodipicolinate reductase: DEW08_07465, dapB (DEW08_09395).
- (2S,4S)-4-Hydroxy-2,3,4,5-tetrahydrodipicolinate => 2,3,4,5-Tetrahydrodipicolinate. 2,3,4,5-Tetrahydrodipicolinate + NADP+ + H2O <=> (2S,4S)-4-Hydroxy-2,3,4,5-tetrahydrodipicolinate + NADPH + H+ (R04199, EC 1.17.1.8). Catalysed by 4-hydroxy-tetrahydrodipicolinate reductase: DEW08_07465, dapB.

[Other genes on the map]
- DEW08_13640: aspartate-semialdehyde dehydrogenase [K00133; EC 1.2.1.11]
- DEW08_16435: aspartate-semialdehyde dehydrogenase [K00133; EC 1.2.1.11]
